# C5-Branched dibasic acid metabolism - Sporomusa termitida
KEGG pathway sted00660
Organism: Sporomusa termitida (Prokaryotes > Bacteria > other Bacillota > Sporomusa)
Derived from the reference map by orthology, which does not show that the pathway is active here.
Class: Metabolism > Carbohydrate metabolism

Isoleucine biosynthesis, pyruvate => 2-oxobutanoate (module M00535, partly present)
1. Pyruvate => (R)-2-Methylmalate. Reaction R07399. No gene is listed for this step.
2. (R)-2-Methylmalate <=> 2-Methylmaleate. (R)-2-Methylmalate <=> 2-Methylmaleate + H2O (R03896, EC 4.2.1.35). Catalysed by 3-isopropylmalate/(R)-2-methylmalate dehydratase large subunit: leuC (SPTER_39140), dmdA (SPTER_43220); 3-isopropylmalate/(R)-2-methylmalate dehydratase small subunit: dmdB_1 (SPTER_39130), dmdB_2 (SPTER_43210).
3. 2-Methylmaleate <=> D-erythro-3-Methylmalate. 2-Methylmaleate + H2O <=> D-erythro-3-Methylmalate (R03898, EC 4.2.1.35). Catalysed by 3-isopropylmalate/(R)-2-methylmalate dehydratase large subunit: leuC, dmdA; 3-isopropylmalate/(R)-2-methylmalate dehydratase small subunit: dmdB_1, dmdB_2.
4. D-erythro-3-Methylmalate <=> 2-Oxobutanoate. 2-Oxobutanoate + CO2 + NADH + H+ <=> D-erythro-3-Methylmalate + NAD+ (R00994, EC 1.1.1.85). Catalysed by 3-isopropylmalate dehydrogenase: leuB (SPTER_43200).

Further reactions
Pyruvate => (S)-2-Acetolactate. (S)-2-Acetolactate + CO2 <=> 2 Pyruvate (R00226, EC 2.2.1.6). Catalysed by acetolactate synthase I/II/III large subunit: ilvG (SPTER_13280), ilvB (SPTER_43190); acetolactate synthase I/III small subunit: ilvH (SPTER_43250).
L-threo-3-Methylaspartate <=> L-Glutamate (R00262, EC 5.4.99.1). Catalysed by methylaspartate mutase sigma subunit: glmS_2 (SPTER_10660); methylaspartate mutase epsilon subunit: glmE (SPTER_10680).
Itaconate <=> Itaconyl-CoA. ATP + Itaconate + CoA <=> ADP + Orthophosphate + Itaconyl-CoA (R02404, EC 6.2.1.5). Catalysed by succinyl-CoA synthetase alpha subunit: sucD (SPTER_29240); succinyl-CoA synthetase beta subunit: sucC (SPTER_29250).
L-threo-3-Methylaspartate => Mesaconate. L-threo-3-Methylaspartate <=> Mesaconate + Ammonia (R03696, EC 4.3.1.2). Catalysed by methylaspartate ammonia-lyase: SPTER_10690.
